A KEGG organism pathway
Organism: Pieris brassicae (large cabbage white) (Eukaryotes > Animals > Insects > Lepidoptera)
The steps and any description are KEGG's general ones. This genome's genes are matched to them by orthology.

## Reactions
* Hydrogen selenide => Selenophosphoric acid. ATP + Hydrogen selenide + H2O <=> AMP + Selenophosphoric acid + Orthophosphate (R03595, EC 2.7.9.3). Catalysed by selenide, water dikinase: Sps1 (123716335).
* Selenate => Adenylyl selenate. ATP + Selenate <=> Diphosphate + Adenylyl selenate (R04929, EC 2.7.7.4). Catalysed by 3'-phosphoadenosine 5'-phosphosulfate synthase: Papss (123708526).
* Se-Methyl-L-selenocysteine => Methaneselenol. Se-Methyl-L-selenocysteine + H2O <=> Pyruvate + Ammonia + Methaneselenol (R09366, EC 4.4.1.1, 4.4.1.13). Catalysed by kynurenine---oxoglutarate transaminase / cysteine-S-conjugate beta-lyase / glutamine---phenylpyruvate transaminase: Kyat (123717009); cystathionine gamma-lyase: Cth (123716304).
* Se-Methyl-L-selenocysteine => Methylselenopyruvate. Se-Methyl-L-selenocysteine + 4-Methylthio-2-oxobutanoic acid <=> Methylselenopyruvate + L-Methionine (R09373, EC 2.6.1.-). Catalysed by kynurenine---oxoglutarate transaminase / cysteine-S-conjugate beta-lyase / glutamine---phenylpyruvate transaminase: Kyat.
* L-Selenocystathionine => Selenohomocysteine. L-Selenocystathionine + H2O <=> Selenohomocysteine + Ammonia + Pyruvate (R04941, EC 4.4.1.13). Catalysed by kynurenine---oxoglutarate transaminase / cysteine-S-conjugate beta-lyase / glutamine---phenylpyruvate transaminase: Kyat.
* L-Selenomethionine => Methaneselenol. L-Selenomethionine + H2O <=> Methaneselenol + Ammonia + 2-Oxobutanoate (R04770, EC 4.4.1.1). Catalysed by cystathionine gamma-lyase: Cth.
* L-Selenomethionine => Selenomethionyl-tRNA(Met). ATP + L-Selenomethionine + tRNA(Met) <=> AMP + Diphosphate + Selenomethionyl-tRNA(Met) (R04773, EC 6.1.1.10). Catalysed by methionyl-tRNA synthetase: MetRS-m (123715038), MetRS (123717331).
* Selenite => Hydrogen selenide. Hydrogen selenide + 3 NADP+ + 3 H2O <=> Selenite + 3 NADPH + 5 H+ (R03596, EC 1.8.1.9). Catalysed by thioredoxin reductase (NADPH): Trxr1 (123708809).
* Methylselenic acid => Methaneselenol. 2 NADPH + 2 H+ + Methylselenic acid <=> 2 NADP+ + 2 H2O + Methaneselenol (R09372, EC 1.8.1.9). Catalysed by thioredoxin reductase (NADPH): Trxr1.

Name of this pathway: Selenocompound metabolism - Pieris brassicae (large cabbage white)
KEGG pathway pbx00450
Class: Metabolism > Metabolism of other amino acids
